Pathway: Glycerophospholipid metabolism - Anaeromyxobacter sp. Fw109-5
KEGG pathway afw00564
Organism: Anaeromyxobacter sp. Fw109-5 (Prokaryotes > Bacteria > Myxococcota > Anaeromyxobacter)
Genes are placed on KEGG's reference pathway by orthology. The organism may not use every step.
Class: Metabolism > Lipid metabolism

Phosphatidylethanolamine (PE) biosynthesis, PA => PS => PE (module M00093, complete in this genome)
(1) Phosphatidate => CDP-diacylglycerol. CTP + Phosphatidate <=> Diphosphate + CDP-diacylglycerol (R01799, EC 2.7.7.41). Catalysed by phosphatidate cytidylyltransferase: Anae109_3705.
(2) CDP-diacylglycerol => Phosphatidylserine. CDP-diacylglycerol + L-Serine <=> CMP + Phosphatidylserine (R01800, EC 2.7.8.8). Catalysed by CDP-diacylglycerol---serine O-phosphatidyltransferase: Anae109_3743.
(3) Phosphatidylserine => Phosphatidylethanolamine. Phosphatidylserine <=> Phosphatidylethanolamine + CO2 (R02055, EC 4.1.1.65). Catalysed by phosphatidylserine decarboxylase: Anae109_2314.

Further reactions
- 1,2-Diacyl-sn-glycerol => Phosphatidate. ATP + 1,2-Diacyl-sn-glycerol <=> ADP + Phosphatidate (R02240, EC 2.7.1.107). Catalysed by diacylglycerol kinase (ATP): Anae109_0809.
- sn-Glycero-3-phosphocholine => sn-Glycerol 3-phosphate + Choline. sn-Glycero-3-phosphocholine + H2O <=> Choline + sn-Glycerol 3-phosphate (R01030, EC 3.1.4.46). Catalysed by glycerophosphoryl diester phosphodiesterase: Anae109_0435, Anae109_0978.
- sn-Glycerol 3-phosphate <=> Glycerone phosphate. sn-Glycerol 3-phosphate + NAD+ <=> Glycerone phosphate + NADH + H+ (R00842, EC 1.1.1.94). Catalysed by glycerol-3-phosphate dehydrogenase (NAD(P)+): Anae109_4181.
- 1-Acyl-sn-glycerol 3-phosphate => Phosphatidate. Phosphatidate + CoA <=> 1-Acyl-sn-glycerol 3-phosphate + Acyl-CoA (R02241, EC 2.3.1.51). Catalysed by 1-acyl-sn-glycerol-3-phosphate acyltransferase: Anae109_0276, Anae109_0508, Anae109_2213, Anae109_4289.
- sn-Glycerol 3-phosphate <=> Glycerone phosphate. sn-Glycerol 3-phosphate + NADP+ <=> Glycerone phosphate + NADPH + H+ (R00844, EC 1.1.1.94). Catalysed by glycerol-3-phosphate dehydrogenase (NAD(P)+): Anae109_4181.
- sn-Glycerol 3-phosphate <=> Glycerone phosphate. sn-Glycerol 3-phosphate + FAD <=> Glycerone phosphate + FADH2 (R00848, EC 1.1.5.3). Catalysed by glycerol-3-phosphate dehydrogenase: Anae109_1336; glycerol-3-phosphate dehydrogenase subunit B: Anae109_1337; glycerol-3-phosphate dehydrogenase subunit C: Anae109_0812.
- sn-Glycerol 3-phosphate => 1-Acyl-sn-glycerol 3-phosphate. sn-Glycerol 3-phosphate + Acyl-CoA <=> 1-Acyl-sn-glycerol 3-phosphate + CoA (R00851, EC 2.3.1.15). Catalysed by glycerol-3-phosphate O-acyltransferase: Anae109_2476.
- sn-Glycerol 3-phosphate => 1-Acyl-sn-glycerol 3-phosphate. Acyl phosphate + sn-Glycerol 3-phosphate <=> 1-Acyl-sn-glycerol 3-phosphate + Orthophosphate (R12241, EC 2.3.1.275). Catalysed by acyl phosphate:glycerol-3-phosphate acyltransferase: Anae109_4343.
- sn-Glycero-3-phosphoethanolamine => Ethanolamine + sn-Glycerol 3-phosphate. sn-Glycero-3-phosphoethanolamine + H2O <=> Ethanolamine + sn-Glycerol 3-phosphate (R01470, EC 3.1.4.46). Catalysed by glycerophosphoryl diester phosphodiesterase: Anae109_0435, Anae109_0978.
- CDP-diacylglycerol => Phosphatidylglycerophosphate. CDP-diacylglycerol + sn-Glycerol 3-phosphate <=> CMP + Phosphatidylglycerophosphate (R01801, EC 2.7.8.5). Catalysed by CDP-diacylglycerol---glycerol-3-phosphate 3-phosphatidyltransferase: Anae109_3684.
- CDP-diacylglycerol + Phosphatidylglycerol => Cardiolipin. Phosphatidylglycerol + CDP-diacylglycerol <=> Cardiolipin + CMP (R02030, EC 2.7.8.41). Catalysed by cardiolipin synthase (CMP-forming): Anae109_1867.
- Phosphatidylglycerol => Cardiolipin. 2 Phosphatidylglycerol <=> Cardiolipin + Glycerol (R07390, EC 2.7.8.-). Catalysed by cardiolipin synthase A/B: Anae109_1167, Anae109_3316, Anae109_3435, Anae109_3721, Anae109_4046, Anae109_4391.

Other genes on the map
- Anae109_3744: phosphatidylglycerophosphatase

Modules complete in this genome
- Phosphatidylethanolamine (PE) biosynthesis, PA => PS => PE (M00093)
